Pathway: Pyrimidine metabolism - Pseudomonas lijiangensis
KEGG pathway plij00240
Organism: Pseudomonas lijiangensis (Prokaryotes > Bacteria > other Gammaproteobacteria > Pseudomonas)
The steps and any description are KEGG's general ones. This genome's genes are matched to them by orthology.
Class: Metabolism > Nucleotide metabolism

Pyrimidine deoxyribonucleotide biosynthesis, UDP => dTTP (module M00938, complete in this genome)
1) UDP => dUDP. dUDP + Thioredoxin disulfide + H2O <=> Thioredoxin + UDP (R02018, EC 1.17.4.1). Catalysed by ribonucleoside-diphosphate reductase alpha chain: KQP88_18140; ribonucleoside-diphosphate reductase beta chain: KQP88_18170.
2) dUDP <=> dUTP. ATP + dUDP <=> ADP + dUTP (R02331, EC 2.7.4.6). Catalysed by nucleoside-diphosphate kinase: ndk (KQP88_05510).
3) dUTP => dUMP. dUTP + H2O <=> dUMP + Diphosphate (R02100, EC 3.6.1.23). Catalysed by dUTP diphosphatase: dut (KQP88_00730).
4) dUMP => dTMP. dUMP + 5,10-Methylenetetrahydrofolate <=> Dihydrofolate + dTMP (R02101, EC 2.1.1.45). Catalysed by thymidylate synthase: KQP88_23550.
5) dTMP => dTDP. ATP + dTMP <=> ADP + dTDP (R02094, EC 2.7.4.9). Catalysed by dTMP kinase: tmk (KQP88_16475).
6) dTDP <=> dTTP. ATP + dTDP <=> ADP + dTTP (R02093, EC 2.7.4.6). Catalysed by nucleoside-diphosphate kinase: ndk.

Pyrimidine ribonucleotide biosynthesis, UMP => UDP/UTP,CDP/CTP (module M00052, complete in this genome)
1) UMP <=> UDP. ATP + UMP <=> ADP + UDP (R00158, EC 2.7.4.22). Catalysed by uridylate kinase: pyrH (KQP88_06085).
2) UDP <=> UTP. ATP + UDP <=> ADP + UTP (R00156, EC 2.7.4.6). Catalysed by nucleoside-diphosphate kinase: ndk.
3) UTP => CTP. ATP + UTP + Ammonia <=> ADP + Orthophosphate + CTP (R00571, EC 6.3.4.2). Catalysed by CTP synthase: KQP88_06165. Alternatively: ATP + UTP + L-Glutamine + H2O <=> ADP + Orthophosphate + CTP + L-Glutamate (R00573, EC 6.3.4.2). Catalysed by CTP synthase: KQP88_06165.
4) CTP <=> CDP. ATP + CDP <=> ADP + CTP (R00570, EC 2.7.4.6). Catalysed by nucleoside-diphosphate kinase: ndk.

Deoxyribonucleotide biosynthesis, ADP/GDP/CDP/UDP => dATP/dGTP/dCTP/dUTP (module M00053, complete in this genome)
1) ADP => dADP. dADP + Thioredoxin disulfide + H2O <=> Thioredoxin + ADP (R02017, EC 1.17.4.1). Catalysed by ribonucleoside-diphosphate reductase alpha chain: KQP88_18140; ribonucleoside-diphosphate reductase beta chain: KQP88_18170.
2) dADP => dATP. ATP + dADP <=> ADP + dATP (R01137, EC 2.7.4.6). Catalysed by nucleoside-diphosphate kinase: ndk.
3) New starting compound: GDP => dGDP. dGDP + Thioredoxin disulfide + H2O <=> GDP + Thioredoxin (R02019, EC 1.17.4.1). Catalysed by ribonucleoside-diphosphate reductase alpha chain: KQP88_18140; ribonucleoside-diphosphate reductase beta chain: KQP88_18170.
4) dGDP => dGTP. ATP + dGDP <=> ADP + dGTP (R01857, EC 2.7.4.6). Catalysed by nucleoside-diphosphate kinase: ndk.
5) New starting compound: CDP => dCDP. dCDP + Thioredoxin disulfide + H2O <=> Thioredoxin + CDP (R02024, EC 1.17.4.1). Catalysed by ribonucleoside-diphosphate reductase alpha chain: KQP88_18140; ribonucleoside-diphosphate reductase beta chain: KQP88_18170.
6) dCDP <=> dCTP. ATP + dCDP <=> ADP + dCTP (R02326, EC 2.7.4.6). Catalysed by nucleoside-diphosphate kinase: ndk.
7) New starting compound: UDP => dUDP. Reaction R02018 (KQP88_18140, KQP88_18170), as in step 1 of module M00938.
8) dUDP <=> dUTP. Reaction R02331 (ndk), as in step 2 of module M00938.

De novo pyrimidine biosynthesis, glutamine (+ PRPP) => UMP (module M00051, partly present)
1) L-Glutamine => Carbamoyl phosphate. 2 ATP + L-Glutamine + HCO3- + H2O <=> 2 ADP + Orthophosphate + L-Glutamate + Carbamoyl phosphate (R00575, EC 6.3.5.5). Catalysed by carbamoyl-phosphate synthase large subunit: carB (KQP88_03770); carbamoyl-phosphate synthase small subunit: carA (KQP88_03765).
2) Carbamoyl phosphate => N-Carbamoyl-L-aspartate. Carbamoyl phosphate + L-Aspartate <=> Orthophosphate + N-Carbamoyl-L-aspartate (R01397, EC 2.1.3.2). Catalysed by aspartate carbamoyltransferase catalytic subunit: KQP88_23105.
3) N-Carbamoyl-L-aspartate <=> (S)-Dihydroorotate. (S)-Dihydroorotate + H2O <=> N-Carbamoyl-L-aspartate (R01993, EC 3.5.2.3). Catalysed by dihydroorotase: KQP88_23110, pyrC (KQP88_18775).
4) (S)-Dihydroorotate <=> Orotate. (S)-Dihydroorotate + Quinone <=> Orotate + Hydroquinone (R01868, EC 1.3.5.2). Catalysed by dihydroorotate dehydrogenase: KQP88_14100.
5) Orotate + 5-Phospho-alpha-D-ribose 1-diphosphate <=> Orotidine 5'-phosphate. Orotidine 5'-phosphate + Diphosphate <=> Orotate + 5-Phospho-alpha-D-ribose 1-diphosphate (R01870, EC 2.4.2.10). Catalysed by orotate phosphoribosyltransferase: pyrE (KQP88_00705).
6) Orotidine 5'-phosphate => UMP. Orotidine 5'-phosphate <=> UMP + CO2 (R00965, EC 4.1.1.23). Catalysed by orotidine-5'-phosphate decarboxylase: pyrF (KQP88_08040).

Further reactions
Uracil => UMP. UMP + Diphosphate <=> Uracil + 5-Phospho-alpha-D-ribose 1-diphosphate (R00966, EC 2.4.2.9). Catalysed by uracil phosphoribosyltransferase: upp (KQP88_04360); pyrimidine operon attenuation protein / uracil phosphoribosyltransferase: pyrR (KQP88_23100).
UMP => Uridine. UMP + H2O <=> Uridine + Orthophosphate (R00963, EC 3.1.3.5). Catalysed by 5'-nucleotidase: KQP88_14265; 5'/3'-nucleotidase: surE (KQP88_06215).
UMP => Uracil. UMP + H2O <=> Uracil + D-Ribose 5-phosphate (R12955, EC 3.2.2.10). Catalysed by pyrimidine/purine-5'-nucleotide nucleosidase: ppnN (KQP88_16155).
Uridine <=> Uracil. Uridine + Orthophosphate <=> Uracil + alpha-D-Ribose 1-phosphate (R01876, EC 2.4.2.2). Catalysed by purine/pyrimidine-nucleoside phosphorylase: KQP88_08015.
dUMP => dUDP. ATP + dUMP <=> ADP + dUDP (R02098, EC 2.7.4.9). Catalysed by dTMP kinase: tmk.
dUMP => Deoxyuridine. dUMP + H2O <=> Deoxyuridine + Orthophosphate (R02102, EC 3.1.3.5). Catalysed by 5'-nucleotidase: KQP88_14265; 5'/3'-nucleotidase: surE.
dTMP => Thymidine. dTMP + H2O <=> Thymidine + Orthophosphate (R01569, EC 3.1.3.5). Catalysed by 5'-nucleotidase: KQP88_14265; 5'/3'-nucleotidase: surE.
dTMP => Thymine. dTMP + H2O <=> Thymine + 2-Deoxy-D-ribose 1-phosphate (R12956, EC 3.2.2.10). Catalysed by pyrimidine/purine-5'-nucleotide nucleosidase: ppnN.
Thymidine <=> Thymine + 2-Deoxy-D-ribose 1-phosphate. Thymidine + Orthophosphate <=> Thymine + 2-Deoxy-D-ribose 1-phosphate (R01570, EC 2.4.2.2). Catalysed by purine/pyrimidine-nucleoside phosphorylase: KQP88_08015.
dTTP => dTMP. dTTP + H2O <=> dTMP + Diphosphate (R11323, EC 3.6.1.9, 3.6.1.-). Catalysed by nucleoside triphosphate diphosphatase: mazG (KQP88_18015); nucleoside triphosphate pyrophosphatase: KQP88_20320.
UTP => UMP. UTP + H2O <=> UMP + Diphosphate (R00662, EC 3.6.1.9, 3.6.1.-). Catalysed by nucleoside triphosphate diphosphatase: mazG; nucleoside triphosphate pyrophosphatase: KQP88_20320; UTP pyrophosphatase: KQP88_02115.
CTP => CMP. CTP + H2O <=> CMP + Diphosphate (R00515, EC 3.6.1.9, 3.6.1.-). Catalysed by nucleoside triphosphate diphosphatase: mazG; nucleoside triphosphate pyrophosphatase: KQP88_20320.
CMP => Cytosine. CMP + H2O <=> Cytosine + D-Ribose 5-phosphate (R00510, EC 3.2.2.10). Catalysed by pyrimidine/purine-5'-nucleotide nucleosidase: ppnN.
Cytosine => Uracil. Cytosine + H2O <=> Uracil + Ammonia (R00974, EC 3.5.4.1). Catalysed by cytosine/creatinine deaminase: KQP88_18335.
Cytosine <=> Cytidine. Cytidine + Orthophosphate <=> Cytosine + alpha-D-Ribose 1-phosphate (R02296, EC 2.4.2.2). Catalysed by purine/pyrimidine-nucleoside phosphorylase: KQP88_08015.
CMP => Cytidine. CMP + H2O <=> Cytidine + Orthophosphate (R00511, EC 3.1.3.5). Catalysed by 5'-nucleotidase: KQP88_14265; 5'/3'-nucleotidase: surE.
CMP <=> CDP. ATP + CMP <=> ADP + CDP (R00512, EC 2.7.4.25). Catalysed by CMP/dCMP kinase: cmk (KQP88_17760).
dCMP => Deoxycytidine. dCMP + H2O <=> Deoxycytidine + Orthophosphate (R01664, EC 3.1.3.5). Catalysed by 5'-nucleotidase: KQP88_14265; 5'/3'-nucleotidase: surE.
dCMP <=> dCDP. ATP + dCMP <=> ADP + dCDP (R01665, EC 2.7.4.25). Catalysed by CMP/dCMP kinase: cmk.
2'-Deoxy-5-hydroxymethylcytidine-5'-diphosphate => 2'-Deoxy-5-hydroxymethylcytidine-5'-triphosphate. 2'-Deoxy-5-hydroxymethylcytidine-5'-diphosphate + ATP <=> 2'-Deoxy-5-hydroxymethylcytidine-5'-triphosphate + ADP (R00139, EC 2.7.4.6). Catalysed by nucleoside-diphosphate kinase: ndk.
dCTP => dUTP. dCTP + H2O <=> dUTP + Ammonia (R02325, EC 3.5.4.13). Catalysed by dCTP deaminase: dcd (KQP88_18700), KQP88_07050.
5-Methylcytosine => Thymine. 5-Methylcytosine + H2O <=> Thymine + Ammonia (R01411, EC 3.5.4.1). Catalysed by cytosine/creatinine deaminase: KQP88_18335.
3'-UMP => Uridine. 3'-UMP + H2O <=> Uridine + Orthophosphate (R01877, EC 3.1.3.6). Catalysed by 5'/3'-nucleotidase: surE.
3'-CMP => Cytidine. 3'-CMP + H2O <=> Cytidine + Orthophosphate (R02370, EC 3.1.3.6). Catalysed by 5'/3'-nucleotidase: surE.

Modules complete in this genome
Pyrimidine ribonucleotide biosynthesis, UMP => UDP/UTP,CDP/CTP (M00052)
Deoxyribonucleotide biosynthesis, ADP/GDP/CDP/UDP => dATP/dGTP/dCTP/dUTP (M00053)
Pyrimidine deoxyribonucleotide biosynthesis, UDP => dTTP (M00938)
